Organism: Mus musculus (translated from human by orthology)

Regulation collected from pathway and interaction resources:
- Prkaca (cAMP-dependent protein kinase catalytic subunit alpha) activates [this gene product] [PhosphoSite, SIGNOR, iPTMnet; PMID 23333499]
- Ar (Androgen receptor) regulates transcription of [this gene product] [HTRIdb; PMID 20610535]
- Phosphorylation at Ser73 by Prkaca [PhosphoSite, SIGNOR; PMID 23333499]
- Binding partners, no direction known: Dync1i1 [HINT, HPRD, NetPath, SPIKE; PMID 33961781, 16189514, 12475967]; Dync1i2 [HINT, IntAct; PMID 24986880, 29420470, 35271311, 36071160, 25416956]; [this gene product] [HINT, NetPath; PMID 16083906, 16970917, 29420470, 31451806, 36071160, 38454149, 12475967, 19711352]; Mphosph6 [HPRD, SPIKE; PMID 15231747, 16189514]; Pals2 [HPRD, SPIKE; PMID 15231747]

Target: Dynlrb1
Identifier: P62627
Protein name: Dynein light chain roadblock-type 1